NAD(+) biosynthesis in Devosia soli

Class: Cofactor biosynthesis. Proteins placed by automatic annotation (unreviewed entries).

Sub-pathway: iminoaspartate from L-aspartate (oxidase route)
Step 1 of 1: L-aspartate oxidase (EC 1.4.3.16). Genes: GGR20_002272 (A0A7W6IN34)
  L-aspartate + O2 = iminosuccinate + H2O2 [RHEA:25876]

Sub-pathway: nicotinate D-ribonucleotide from nicotinate
Step 1 of 1: nicotinate phosphoribosyltransferase (EC 6.3.4.21). Genes: pncB (GGR20_001959, A0A7W6NC24)
  5-phospho-alpha-D-ribose 1-diphosphate + nicotinate + ATP + H2O = nicotinate beta-D-ribonucleotide + ADP + phosphate + diphosphate [RHEA:36163]

Sub-pathway: quinolinate from iminoaspartate
Step 1 of 1: quinolinate synthase (EC 2.5.1.72). Genes: nadA (GGR20_002254, A0A7W6IN00)
  iminosuccinate + dihydroxyacetone phosphate = quinolinate + phosphate + 2 H2O + H(+) [RHEA:25888]

Sub-pathway: nicotinate D-ribonucleotide from quinolinate
Step 1 of 1: nicotinate-nucleotide diphosphorylase (carboxylating) (EC 2.4.2.19). Genes: GGR20_000602 (A0A7W6NAS7)
  nicotinate beta-D-ribonucleotide + CO2 + diphosphate = quinolinate + 5-phospho-alpha-D-ribose 1-diphosphate + 2 H(+) [RHEA:12733]

Sub-pathway: deamido-NAD(+) from nicotinate D-ribonucleotide
Step 1 of 1: nicotinate-nucleotide adenylyltransferase (EC 2.7.7.18). Genes: nadD (GGR20_002142, A0A7W6NC79)
  nicotinate beta-D-ribonucleotide + ATP + H(+) = deamido-NAD(+) + diphosphate [RHEA:22860]

Sub-pathway: NAD(+) from deamido-NAD(+) (L-Gln route)
Step 1 of 1: NAD(+) synthase (glutamine-hydrolyzing) (EC 6.3.5.1). Genes: nadE (GGR20_000618, A0A7W6IJW8)
  deamido-NAD(+) + L-glutamine + ATP + H2O = L-glutamate + AMP + diphosphate + NAD(+) + H(+) [RHEA:24384]
